EMBL GEMs Dyadobacter koreensis DSM 19938: Glyoxylate Metabolism
Organism: Dyadobacter koreensis DSM 19938
3 reactions and 3 genes.
The model file names no subsystems; reactions are grouped by the subsystem or pathway that their identifiers have in BiGG, VMH, KEGG or MetaCyc, so a group may be only a fragment of its pathway.

1. Glycerate kinase (GLYCK), EC 2.7.1.31
   ATP + (R)-Glycerate -> 3-Phospho-D-glycerate + ADP + H+  (cytosol)
   Genes: WP_090335133.1

2. Glycolate dehydrogenase (NAD) (GLYCLTDx), EC 1.1.1.79
   Glyoxylate + H+ + Nicotinamide adenine dinucleotide - reduced -> Glycolate + Nicotinamide adenine dinucleotide  (cytosol)
   Genes: WP_090330685.1 or WP_090337943.1

3. Glycolate dehydrogenase (NADP) (GLYCLTDy), EC 1.1.1.79
   Glyoxylate + H+ + Nicotinamide adenine dinucleotide phosphate - reduced -> Glycolate + Nicotinamide adenine dinucleotide phosphate  (cytosol)
   Genes: WP_090330685.1